One subsystem of EMBL GEMs Halomonas ilicicola DSM 19980, a genome-scale metabolic model of Halomonas ilicicola DSM 19980: 3 reactions and 2 genes.
The model file names no subsystems; reactions are grouped by the subsystem or pathway that their identifiers have in BiGG, VMH, KEGG or MetaCyc, so a group may be only a fragment of its pathway.

1. Dehydrogluconokinase, EC 2.7.1.13
   ATP + 2 H+ + 2-Dehydro-D-gluconate → ADP + 6-Phospho-2-dehydro-D-gluconate  (cytosol)
   Genes: WP_072822339.1

2. Phosphogluconate 2 dehydrogenase, EC 1.1.1.43
   Nicotinamide adenine dinucleotide phosphate - reduced + 6-Phospho-2-dehydro-D-gluconate ⇌ 6-Phospho-D-gluconate + 2 H+ + Nicotinamide adenine dinucleotide phosphate  (cytosol)
   Genes: WP_072822337.1

3. GADktpp, EC 1.1.99.3
   Flavin adenine dinucleotide oxidized [cytosol] + D-Gluconate [periplasm] ⇌ Flavin adenine dinucleotide reduced [cytosol] + 2-Dehydro-D-gluconate [periplasm]

Subsystem: Glycolysis